PHAs Metabolism in Tepidiphilus thermophilus JCM 19170
Subsystem of EMBL GEMs Tepidiphilus thermophilus JCM 19170, a genome-scale metabolic model of Tepidiphilus thermophilus JCM 19170. It holds 24 reactions and 2 genes.
The model file names no subsystems; reactions are grouped by the subsystem or pathway that their identifiers have in BiGG, VMH, KEGG or MetaCyc, so a group may be only a fragment of its pathway.

- (R)-3-Hydroxydecanoyl-[acyl-carrier protein] + CoA <=> Acyl carrier protein + (R)-Hydroxydecanoyl-CoA in the cytosol. 3 Hydroxyacyl ACPCoA Transacylase, no gene assigned.
- (R)-3-Hydroxydodecanoyl-[acyl-carrier protein] + CoA <=> Acyl carrier protein + (R)-3-Hydroxydodecanoyl-CoA in the cytosol. 3 Hydroxyacyl ACPCoA Transacylase, no gene assigned.
- (R)-3-Hydroxytetradecanoyl-[acyl-carrier protein] + CoA <=> Acyl carrier protein + (R)-3-hydroxytetradecanoyl-coa in the cytosol. 3 Hydroxyacyl ACPCoA Transacylase, no gene assigned.
- (R)-3-Hydroxyhexanoyl-[acyl-carrier protein] + CoA <=> Acyl carrier protein + (R)-Hydroxyhexanoyl-CoA in the cytosol. 3 Hydroxyacyl ACPCoA Transacylase, no gene assigned.
- (R)-3-Hydroxyoctanoyl-[acyl-carrier protein] + CoA <=> Acyl carrier protein + (R)-Hydroxyoctanoyl-CoA in the cytosol. 3 Hydroxyacyl ACPCoA Transacylase, no gene assigned.
- (R)-Hydroxyoctanoyl-CoA + Medium-chain length Polyhydroxyalkanoate growing. => CoA + C8:0-Medium-chain length Polyhydroxyalkanoate. in the cytosol. PHAPC80, encoded by WP_082438406.1.
- CoA + C8:0-Medium-chain length Polyhydroxyalkanoate. => (R)-Hydroxyoctanoyl-CoA + Medium-chain length Polyhydroxyalkanoate growing. in the cytosol. DPHAPC80, no gene assigned.
- 3-Oxooctanoyl-CoA + H+ + NADPH <=> NADP+ + (R)-Hydroxyoctanoyl-CoA in the cytosol. 3R  3 Hydroxyacyl CoANADP oxidoreductase (EC 1.1.1.36), encoded by WP_055424190.1.
- (R)-Hydroxydecanoyl-CoA + Medium-chain length Polyhydroxyalkanoate growing. => CoA + C10:0-Medium-chain length Polyhydroxyalkanoate. in the cytosol. PHAPC100, encoded by WP_082438406.1.
- CoA + C10:0-Medium-chain length Polyhydroxyalkanoate. => (R)-Hydroxydecanoyl-CoA + Medium-chain length Polyhydroxyalkanoate growing. in the cytosol. DPHAPC100, no gene assigned.
- 3-Oxodecanoyl-CoA + H+ + NADPH <=> NADP+ + (R)-Hydroxydecanoyl-CoA in the cytosol. 3R  3 Hydroxyacyl CoANADP oxidoreductase (EC 1.1.1.36), encoded by WP_055424190.1.
- (R)-3-Hydroxydodecanoyl-CoA + Medium-chain length Polyhydroxyalkanoate growing. => CoA + C12:0-Medium-chain length Polyhydroxyalkanoate. in the cytosol. PHAPC120, encoded by WP_082438406.1.
- CoA + C12:0-Medium-chain length Polyhydroxyalkanoate. => (R)-3-Hydroxydodecanoyl-CoA + Medium-chain length Polyhydroxyalkanoate growing. in the cytosol. DPHAPC120, no gene assigned.
- 3-Oxododecanoyl-CoA + H+ + NADPH <=> NADP+ + (R)-3-Hydroxydodecanoyl-CoA in the cytosol. R  Hydroxyacyl CoANADP oxidoreductase, encoded by WP_055424190.1.
- (R)-Hydroxydodecanoyl-5-en-CoA + Medium-chain length Polyhydroxyalkanoate growing. => CoA + C12:1-Medium-chain length Polyhydroxyalkanoate. in the cytosol. PHAPC121, encoded by WP_082438406.1.
- CoA + C12:1-Medium-chain length Polyhydroxyalkanoate. => (R)-Hydroxydodecanoyl-5-en-CoA + Medium-chain length Polyhydroxyalkanoate growing. in the cytosol. DPHAPC121, no gene assigned.
- (R)-3-hydroxytetradecanoyl-coa + Medium-chain length Polyhydroxyalkanoate growing. => CoA + C14:0-Medium-chain length Polyhydroxyalkanoate. in the cytosol. PHAPC140, encoded by WP_082438406.1.
- CoA + C14:0-Medium-chain length Polyhydroxyalkanoate. => (R)-3-hydroxytetradecanoyl-coa + Medium-chain length Polyhydroxyalkanoate growing. in the cytosol. DPHAPC140, no gene assigned.
- 3-Oxotetradecanoyl-CoA + H+ + NADPH <=> NADP+ + (R)-3-hydroxytetradecanoyl-coa in the cytosol. 3R  3 Hydroxyacyl CoANADP oxidoreductase (EC 1.1.1.36), encoded by WP_055424190.1.
- (R)-3-hydroxy-cis-myristol-7-eoyl-CoA + Medium-chain length Polyhydroxyalkanoate growing. => CoA + C14:1-Medium-chain length Polyhydroxyalkanoate. in the cytosol. PHAPC141, encoded by WP_082438406.1.
- CoA + C14:1-Medium-chain length Polyhydroxyalkanoate. => (R)-3-hydroxy-cis-myristol-7-eoyl-CoA + Medium-chain length Polyhydroxyalkanoate growing. in the cytosol. DPHAPC141, no gene assigned.
- (R)-Hydroxyhexanoyl-CoA + Medium-chain length Polyhydroxyalkanoate growing. => CoA + C6:0-Medium-chain length Polyhydroxyalkanoate in the cytosol. PHAPC60, encoded by WP_082438406.1.
- CoA + C6:0-Medium-chain length Polyhydroxyalkanoate => (R)-Hydroxyhexanoyl-CoA + Medium-chain length Polyhydroxyalkanoate growing. in the cytosol. DPHAPC60, no gene assigned.
- 3-Oxohexanoyl-CoA + H+ + NADPH <=> NADP+ + (R)-Hydroxyhexanoyl-CoA in the cytosol. 3R  3 Hydroxyacyl CoANADP oxidoreductase (EC 1.1.1.36), encoded by WP_055424190.1.